menaquinol-13 biosynthesis in Hypericibacter adhaerens
Subsystem of Hypericibacter-adhaerens (paromita98/RECONSTRUCTION-OF-GENOME-SCALE-METABOLIC-MODEL), a genome-scale metabolic model of Hypericibacter adhaerens. It holds 3 reactions and 1 gene.

1. rxn04674, EC 2.1.1.163
   S-Adenosyl-L-methionine + Demethylphylloquinone => H+ + S-Adenosyl-homocysteine + Vitamin K1  (cytosol)
   Genes: NZ_CP042582_1_5861516_5860770

2. S-adenosylmethione:2-demthylmenaquinole methyltransferase (menaquinone 8), EC 2.1.1.163
   S-Adenosyl-L-methionine + 2-Demethylmenaquinol 8 => H+ + S-Adenosyl-homocysteine + Menaquinol 8  (cytosol)
   Genes: NZ_CP042582_1_5861516_5860770

3. RXN-9220, EC 2.1.1.163
   S-Adenosyl-L-methionine + 2-[(2E,6E,10E,14E,18E)-3,7,11,15,19,23-hexamethyltetracosa-2,6,10,14,18,22-hexaen-1-yl]naphthalene-1,4-diol => H+ + S-Adenosyl-homocysteine + Menaquinol6  (cytosol)
   Genes: NZ_CP042582_1_5861516_5860770